ecHumanGEM_batch (ecModels, model): Eicosanoid metabolism (part 2 of 2)
Organism: Homo sapiens
295 reactions and 43 genes.

reaction | equation | compartment | EC | gene rule | PMID
RE3335M_REVNo3: Long-Chain-Fatty-Acid- Coenzyme A Ligase (reversible) (No3) | 4.6296e-05 prot_P33121 [cytosol] + pmet_RE3335M_REV [mitochondria] => 6,7-dihydro-5-oxo-12-epi-LTB4 [mitochondria] + ATP [mitochondria] + CoA [mitochondria] | several | - | ACSL1 | -
RE3335M_REVNo4: Long-Chain-Fatty-Acid- Coenzyme A Ligase (reversible) (No4) | 4.6296e-05 prot_Q9UKU0 [cytosol] + pmet_RE3335M_REV [mitochondria] => 6,7-dihydro-5-oxo-12-epi-LTB4 [mitochondria] + ATP [mitochondria] + CoA [mitochondria] | several | - | ACSL6 | -
RE3335M_REVNo5: Long-Chain-Fatty-Acid- Coenzyme A Ligase (reversible) (No5) | 4.6296e-05 prot_Q9ULC5 [cytosol] + pmet_RE3335M_REV [mitochondria] => 6,7-dihydro-5-oxo-12-epi-LTB4 [mitochondria] + ATP [mitochondria] + CoA [mitochondria] | several | - | ACSL5 | -
RE3335MNo2: Long-Chain-Fatty-Acid- Coenzyme A Ligase (No2) | 4.6296e-05 prot_O95573 [cytosol] + pmet_RE3335M [mitochondria] => 5-oxo-12(R)-hydroxy-eicosa-(8E,10E,14Z)-trienoyl-CoA [mitochondria] + AMP [mitochondria] + PPi [mitochondria] | several | - | ACSL3 | -
RE3335MNo3: Long-Chain-Fatty-Acid- Coenzyme A Ligase (No3) | 4.6296e-05 prot_P33121 [cytosol] + pmet_RE3335M [mitochondria] => 5-oxo-12(R)-hydroxy-eicosa-(8E,10E,14Z)-trienoyl-CoA [mitochondria] + AMP [mitochondria] + PPi [mitochondria] | several | - | ACSL1 | -
RE3335MNo4: Long-Chain-Fatty-Acid- Coenzyme A Ligase (No4) | 4.6296e-05 prot_Q9UKU0 [cytosol] + pmet_RE3335M [mitochondria] => 5-oxo-12(R)-hydroxy-eicosa-(8E,10E,14Z)-trienoyl-CoA [mitochondria] + AMP [mitochondria] + PPi [mitochondria] | several | - | ACSL6 | -
RE3335MNo5: Long-Chain-Fatty-Acid- Coenzyme A Ligase (No5) | 4.6296e-05 prot_Q9ULC5 [cytosol] + pmet_RE3335M [mitochondria] => 5-oxo-12(R)-hydroxy-eicosa-(8E,10E,14Z)-trienoyl-CoA [mitochondria] + AMP [mitochondria] + PPi [mitochondria] | several | - | ACSL5 | -
arm_RE3335R: Long-Chain-Fatty-Acid- Coenzyme A Ligase (arm) | 6,7-dihydro-5-oxo-12-epi-LTB4 + ATP + CoA => pmet_RE3335R | endoplasmic reticulum | - | ACSL4 or ACSL3 or SLC27A2 or ACSL1 or ACSL6 or ACSL5 | -
RE3335RNo1: Long-Chain-Fatty-Acid- Coenzyme A Ligase (No1) | 4.6296e-05 prot_O60488 [cytosol] + pmet_RE3335R [endoplasmic reticulum] => 5-oxo-12(R)-hydroxy-eicosa-(8E,10E,14Z)-trienoyl-CoA [endoplasmic reticulum] + AMP [endoplasmic reticulum] + PPi [endoplasmic reticulum] | several | - | ACSL4 | -
arm_RE3335R_REV: Long-Chain-Fatty-Acid- Coenzyme A Ligase (reversible) (arm) | 5-oxo-12(R)-hydroxy-eicosa-(8E,10E,14Z)-trienoyl-CoA + AMP + PPi => pmet_RE3335R_REV | endoplasmic reticulum | - | ACSL4 or ACSL3 or SLC27A2 or ACSL1 or ACSL6 or ACSL5 | -
RE3335R_REVNo1: Long-Chain-Fatty-Acid- Coenzyme A Ligase (reversible) (No1) | 4.6296e-05 prot_O60488 [cytosol] + pmet_RE3335R_REV [endoplasmic reticulum] => 6,7-dihydro-5-oxo-12-epi-LTB4 [endoplasmic reticulum] + ATP [endoplasmic reticulum] + CoA [endoplasmic reticulum] | several | - | ACSL4 | -
RE3335R_REVNo2: Long-Chain-Fatty-Acid- Coenzyme A Ligase (reversible) (No2) | 4.6296e-05 prot_O95573 [cytosol] + pmet_RE3335R_REV [endoplasmic reticulum] => 6,7-dihydro-5-oxo-12-epi-LTB4 [endoplasmic reticulum] + ATP [endoplasmic reticulum] + CoA [endoplasmic reticulum] | several | - | ACSL3 | -
RE3335R_REVNo3: Long-Chain-Fatty-Acid- Coenzyme A Ligase (reversible) (No3) | 4.6296e-05 prot_O14975 [cytosol] + pmet_RE3335R_REV [endoplasmic reticulum] => 6,7-dihydro-5-oxo-12-epi-LTB4 [endoplasmic reticulum] + ATP [endoplasmic reticulum] + CoA [endoplasmic reticulum] | several | - | SLC27A2 | -
RE3335R_REVNo4: Long-Chain-Fatty-Acid- Coenzyme A Ligase (reversible) (No4) | 4.6296e-05 prot_P33121 [cytosol] + pmet_RE3335R_REV [endoplasmic reticulum] => 6,7-dihydro-5-oxo-12-epi-LTB4 [endoplasmic reticulum] + ATP [endoplasmic reticulum] + CoA [endoplasmic reticulum] | several | - | ACSL1 | -
RE3335R_REVNo5: Long-Chain-Fatty-Acid- Coenzyme A Ligase (reversible) (No5) | 4.6296e-05 prot_Q9UKU0 [cytosol] + pmet_RE3335R_REV [endoplasmic reticulum] => 6,7-dihydro-5-oxo-12-epi-LTB4 [endoplasmic reticulum] + ATP [endoplasmic reticulum] + CoA [endoplasmic reticulum] | several | - | ACSL6 | -
RE3335R_REVNo6: Long-Chain-Fatty-Acid- Coenzyme A Ligase (reversible) (No6) | 4.6296e-05 prot_Q9ULC5 [cytosol] + pmet_RE3335R_REV [endoplasmic reticulum] => 6,7-dihydro-5-oxo-12-epi-LTB4 [endoplasmic reticulum] + ATP [endoplasmic reticulum] + CoA [endoplasmic reticulum] | several | - | ACSL5 | -
RE3335RNo2: Long-Chain-Fatty-Acid- Coenzyme A Ligase (No2) | 4.6296e-05 prot_O95573 [cytosol] + pmet_RE3335R [endoplasmic reticulum] => 5-oxo-12(R)-hydroxy-eicosa-(8E,10E,14Z)-trienoyl-CoA [endoplasmic reticulum] + AMP [endoplasmic reticulum] + PPi [endoplasmic reticulum] | several | - | ACSL3 | -
RE3335RNo3: Long-Chain-Fatty-Acid- Coenzyme A Ligase (No3) | 4.6296e-05 prot_O14975 [cytosol] + pmet_RE3335R [endoplasmic reticulum] => 5-oxo-12(R)-hydroxy-eicosa-(8E,10E,14Z)-trienoyl-CoA [endoplasmic reticulum] + AMP [endoplasmic reticulum] + PPi [endoplasmic reticulum] | several | - | SLC27A2 | -
RE3335RNo4: Long-Chain-Fatty-Acid- Coenzyme A Ligase (No4) | 4.6296e-05 prot_P33121 [cytosol] + pmet_RE3335R [endoplasmic reticulum] => 5-oxo-12(R)-hydroxy-eicosa-(8E,10E,14Z)-trienoyl-CoA [endoplasmic reticulum] + AMP [endoplasmic reticulum] + PPi [endoplasmic reticulum] | several | - | ACSL1 | -
RE3335RNo5: Long-Chain-Fatty-Acid- Coenzyme A Ligase (No5) | 4.6296e-05 prot_Q9UKU0 [cytosol] + pmet_RE3335R [endoplasmic reticulum] => 5-oxo-12(R)-hydroxy-eicosa-(8E,10E,14Z)-trienoyl-CoA [endoplasmic reticulum] + AMP [endoplasmic reticulum] + PPi [endoplasmic reticulum] | several | - | ACSL6 | -
RE3335RNo6: Long-Chain-Fatty-Acid- Coenzyme A Ligase (No6) | 4.6296e-05 prot_Q9ULC5 [cytosol] + pmet_RE3335R [endoplasmic reticulum] => 5-oxo-12(R)-hydroxy-eicosa-(8E,10E,14Z)-trienoyl-CoA [endoplasmic reticulum] + AMP [endoplasmic reticulum] + PPi [endoplasmic reticulum] | several | - | ACSL5 | -
arm_RE3335X: Long-Chain-Fatty-Acid- Coenzyme A Ligase (arm) | 6,7-dihydro-5-oxo-12-epi-LTB4 + ATP + CoA => pmet_RE3335X | peroxisome | - | ACSL4 or ACSL3 or SLC27A2 or ACSL1 or ACSL6 or ACSL5 | -
RE3335XNo1: Long-Chain-Fatty-Acid- Coenzyme A Ligase (No1) | 4.6296e-05 prot_O60488 [cytosol] + pmet_RE3335X [peroxisome] => 5-oxo-12(R)-hydroxy-eicosa-(8E,10E,14Z)-trienoyl-CoA [peroxisome] + AMP [peroxisome] + PPi [peroxisome] | several | - | ACSL4 | -
arm_RE3335X_REV: Long-Chain-Fatty-Acid- Coenzyme A Ligase (reversible) (arm) | 5-oxo-12(R)-hydroxy-eicosa-(8E,10E,14Z)-trienoyl-CoA + AMP + PPi => pmet_RE3335X_REV | peroxisome | - | ACSL4 or ACSL3 or SLC27A2 or ACSL1 or ACSL6 or ACSL5 | -
RE3335X_REVNo1: Long-Chain-Fatty-Acid- Coenzyme A Ligase (reversible) (No1) | 4.6296e-05 prot_O60488 [cytosol] + pmet_RE3335X_REV [peroxisome] => 6,7-dihydro-5-oxo-12-epi-LTB4 [peroxisome] + ATP [peroxisome] + CoA [peroxisome] | several | - | ACSL4 | -
RE3335X_REVNo2: Long-Chain-Fatty-Acid- Coenzyme A Ligase (reversible) (No2) | 4.6296e-05 prot_O95573 [cytosol] + pmet_RE3335X_REV [peroxisome] => 6,7-dihydro-5-oxo-12-epi-LTB4 [peroxisome] + ATP [peroxisome] + CoA [peroxisome] | several | - | ACSL3 | -
RE3335X_REVNo3: Long-Chain-Fatty-Acid- Coenzyme A Ligase (reversible) (No3) | 4.6296e-05 prot_O14975 [cytosol] + pmet_RE3335X_REV [peroxisome] => 6,7-dihydro-5-oxo-12-epi-LTB4 [peroxisome] + ATP [peroxisome] + CoA [peroxisome] | several | - | SLC27A2 | -
RE3335X_REVNo4: Long-Chain-Fatty-Acid- Coenzyme A Ligase (reversible) (No4) | 4.6296e-05 prot_P33121 [cytosol] + pmet_RE3335X_REV [peroxisome] => 6,7-dihydro-5-oxo-12-epi-LTB4 [peroxisome] + ATP [peroxisome] + CoA [peroxisome] | several | - | ACSL1 | -
RE3335X_REVNo5: Long-Chain-Fatty-Acid- Coenzyme A Ligase (reversible) (No5) | 4.6296e-05 prot_Q9UKU0 [cytosol] + pmet_RE3335X_REV [peroxisome] => 6,7-dihydro-5-oxo-12-epi-LTB4 [peroxisome] + ATP [peroxisome] + CoA [peroxisome] | several | - | ACSL6 | -
RE3335X_REVNo6: Long-Chain-Fatty-Acid- Coenzyme A Ligase (reversible) (No6) | 4.6296e-05 prot_Q9ULC5 [cytosol] + pmet_RE3335X_REV [peroxisome] => 6,7-dihydro-5-oxo-12-epi-LTB4 [peroxisome] + ATP [peroxisome] + CoA [peroxisome] | several | - | ACSL5 | -
RE3335XNo2: Long-Chain-Fatty-Acid- Coenzyme A Ligase (No2) | 4.6296e-05 prot_O95573 [cytosol] + pmet_RE3335X [peroxisome] => 5-oxo-12(R)-hydroxy-eicosa-(8E,10E,14Z)-trienoyl-CoA [peroxisome] + AMP [peroxisome] + PPi [peroxisome] | several | - | ACSL3 | -
RE3335XNo3: Long-Chain-Fatty-Acid- Coenzyme A Ligase (No3) | 4.6296e-05 prot_O14975 [cytosol] + pmet_RE3335X [peroxisome] => 5-oxo-12(R)-hydroxy-eicosa-(8E,10E,14Z)-trienoyl-CoA [peroxisome] + AMP [peroxisome] + PPi [peroxisome] | several | - | SLC27A2 | -
RE3335XNo4: Long-Chain-Fatty-Acid- Coenzyme A Ligase (No4) | 4.6296e-05 prot_P33121 [cytosol] + pmet_RE3335X [peroxisome] => 5-oxo-12(R)-hydroxy-eicosa-(8E,10E,14Z)-trienoyl-CoA [peroxisome] + AMP [peroxisome] + PPi [peroxisome] | several | - | ACSL1 | -
RE3335XNo5: Long-Chain-Fatty-Acid- Coenzyme A Ligase (No5) | 4.6296e-05 prot_Q9UKU0 [cytosol] + pmet_RE3335X [peroxisome] => 5-oxo-12(R)-hydroxy-eicosa-(8E,10E,14Z)-trienoyl-CoA [peroxisome] + AMP [peroxisome] + PPi [peroxisome] | several | - | ACSL6 | -
RE3335XNo6: Long-Chain-Fatty-Acid- Coenzyme A Ligase (No6) | 4.6296e-05 prot_Q9ULC5 [cytosol] + pmet_RE3335X [peroxisome] => 5-oxo-12(R)-hydroxy-eicosa-(8E,10E,14Z)-trienoyl-CoA [peroxisome] + AMP [peroxisome] + PPi [peroxisome] | several | - | ACSL5 | -
RE3338CNo1: 3-Hydroxyacyl Coenzyme A Dehydrogenase (No1) | NAD+ + 3(S),12(R)-dihydroxy-5-oxo-eicosa-(8E,10E,14Z)-trienoyl-CoA + 1.5288e-07 prot_Q99714 => H+ + NADH + 3,5-dioxo-12(R)-hydroxy-eicosa-(8E,10E,14Z)-trienoyl-CoA | cytosol | - | HSD17B10 | -
RE3338C_REVNo1: 3-Hydroxyacyl Coenzyme A Dehydrogenase (reversible) (No1) | H+ + NADH + 3,5-dioxo-12(R)-hydroxy-eicosa-(8E,10E,14Z)-trienoyl-CoA + 5.4466e-07 prot_Q99714 => NAD+ + 3(S),12(R)-dihydroxy-5-oxo-eicosa-(8E,10E,14Z)-trienoyl-CoA | cytosol | - | HSD17B10 | -
arm_RE3339C: Palmitoyl Coenzyme A Hydrolase (arm) | H2O + 3-oxo-10(R)-hydroxy-octadeca-(6E,8E,12Z)-trienoyl-CoA => pmet_RE3339C | cytosol | - | BAAT or ACOT1 or ACOT6 | -
RE3339CNo1: Palmitoyl Coenzyme A Hydrolase (No1) | 1.4172e-07 prot_Q14032 + pmet_RE3339C => 3-oxo-10(R)-hydroxy-octadeca-(6E,8E,12Z)-trienoate + CoA + H+ | cytosol | - | BAAT | -
arm_RE3339C_REV: Palmitoyl Coenzyme A Hydrolase (reversible) (arm) | 3-oxo-10(R)-hydroxy-octadeca-(6E,8E,12Z)-trienoate + CoA + H+ => pmet_RE3339C_REV | cytosol | - | BAAT or ACOT1 or ACOT6 | -
RE3339C_REVNo1: Palmitoyl Coenzyme A Hydrolase (reversible) (No1) | 1.4172e-07 prot_Q14032 + pmet_RE3339C_REV => H2O + 3-oxo-10(R)-hydroxy-octadeca-(6E,8E,12Z)-trienoyl-CoA | cytosol | - | BAAT | -
RE3339C_REVNo2: Palmitoyl Coenzyme A Hydrolase (reversible) (No2) | 1.5964e-07 prot_Q86TX2 + pmet_RE3339C_REV => H2O + 3-oxo-10(R)-hydroxy-octadeca-(6E,8E,12Z)-trienoyl-CoA | cytosol | - | ACOT1 | -
RE3339C_REVNo3: Palmitoyl Coenzyme A Hydrolase (reversible) (No3) | 1.5964e-07 prot_Q3I5F7 + pmet_RE3339C_REV => H2O + 3-oxo-10(R)-hydroxy-octadeca-(6E,8E,12Z)-trienoyl-CoA | cytosol | - | ACOT6 | -
RE3339CNo2: Palmitoyl Coenzyme A Hydrolase (No2) | 1.5964e-07 prot_Q86TX2 + pmet_RE3339C => 3-oxo-10(R)-hydroxy-octadeca-(6E,8E,12Z)-trienoate + CoA + H+ | cytosol | - | ACOT1 | -
RE3339CNo3: Palmitoyl Coenzyme A Hydrolase (No3) | 1.5964e-07 prot_Q3I5F7 + pmet_RE3339C => 3-oxo-10(R)-hydroxy-octadeca-(6E,8E,12Z)-trienoate + CoA + H+ | cytosol | - | ACOT6 | -
RE3340CNo1: 3-Hydroxyacyl Coenzyme A Dehydrogenase (No1) | NAD+ + 3(S),12(S)-dihydroxy-5-oxo-eicosa-(8E,10E,14Z)-trienoyl-CoA + 1.5288e-07 prot_Q99714 => H+ + NADH + 3,5-dioxo-12(S)-hydroxy-eicosa-(8E,10E,14Z)-trienoyl-CoA | cytosol | - | HSD17B10 | -
RE3340C_REVNo1: 3-Hydroxyacyl Coenzyme A Dehydrogenase (reversible) (No1) | H+ + NADH + 3,5-dioxo-12(S)-hydroxy-eicosa-(8E,10E,14Z)-trienoyl-CoA + 5.4466e-07 prot_Q99714 => NAD+ + 3(S),12(S)-dihydroxy-5-oxo-eicosa-(8E,10E,14Z)-trienoyl-CoA | cytosol | - | HSD17B10 | -
arm_RE3343C: Palmitoyl Coenzyme A Hydrolase (arm) | H2O + 3-oxo-10(S)-hydroxy-octadeca-(6E,8E,12Z)-trienoyl-CoA => pmet_RE3343C | cytosol | - | BAAT or ACOT1 or ACOT6 | -
RE3343CNo1: Palmitoyl Coenzyme A Hydrolase (No1) | 1.4172e-07 prot_Q14032 + pmet_RE3343C => 3-oxo-10(S)-hydroxy-octadeca-(6E,8E,12Z)-trienoate + CoA + H+ | cytosol | - | BAAT | -
arm_RE3343C_REV: Palmitoyl Coenzyme A Hydrolase (reversible) (arm) | 3-oxo-10(S)-hydroxy-octadeca-(6E,8E,12Z)-trienoate + CoA + H+ => pmet_RE3343C_REV | cytosol | - | BAAT or ACOT1 or ACOT6 | -
RE3343C_REVNo1: Palmitoyl Coenzyme A Hydrolase (reversible) (No1) | 1.4172e-07 prot_Q14032 + pmet_RE3343C_REV => H2O + 3-oxo-10(S)-hydroxy-octadeca-(6E,8E,12Z)-trienoyl-CoA | cytosol | - | BAAT | -
RE3343C_REVNo2: Palmitoyl Coenzyme A Hydrolase (reversible) (No2) | 1.5964e-07 prot_Q86TX2 + pmet_RE3343C_REV => H2O + 3-oxo-10(S)-hydroxy-octadeca-(6E,8E,12Z)-trienoyl-CoA | cytosol | - | ACOT1 | -
RE3343C_REVNo3: Palmitoyl Coenzyme A Hydrolase (reversible) (No3) | 1.5964e-07 prot_Q3I5F7 + pmet_RE3343C_REV => H2O + 3-oxo-10(S)-hydroxy-octadeca-(6E,8E,12Z)-trienoyl-CoA | cytosol | - | ACOT6 | -
RE3343CNo2: Palmitoyl Coenzyme A Hydrolase (No2) | 1.5964e-07 prot_Q86TX2 + pmet_RE3343C => 3-oxo-10(S)-hydroxy-octadeca-(6E,8E,12Z)-trienoate + CoA + H+ | cytosol | - | ACOT1 | -
RE3343CNo3: Palmitoyl Coenzyme A Hydrolase (No3) | 1.5964e-07 prot_Q3I5F7 + pmet_RE3343C => 3-oxo-10(S)-hydroxy-octadeca-(6E,8E,12Z)-trienoate + CoA + H+ | cytosol | - | ACOT6 | -
arm_RE3434R: Leukotriene-B4 20-Monooxygenase (arm) | H+ + NADPH + O2 + 10,11-dihydro-12-epi-LTB4 => pmet_RE3434R | endoplasmic reticulum | - | CYP4F22 or CYP4F2 or CYP4F3 | -
RE3434RNo1: Leukotriene-B4 20-Monooxygenase (No1) | 0.00010808 prot_Q6NT55 [cytosol] + pmet_RE3434R [endoplasmic reticulum] => 20-OH-10,11-dihydro-LTB4 [endoplasmic reticulum] + H2O [endoplasmic reticulum] + NADP+ [endoplasmic reticulum] | several | - | CYP4F22 | -
RE3434RNo2: Leukotriene-B4 20-Monooxygenase (No2) | 0.0006065 prot_P78329 [cytosol] + pmet_RE3434R [endoplasmic reticulum] => 20-OH-10,11-dihydro-LTB4 [endoplasmic reticulum] + H2O [endoplasmic reticulum] + NADP+ [endoplasmic reticulum] | several | - | CYP4F2 | -
RE3434RNo3: Leukotriene-B4 20-Monooxygenase (No3) | 1.177e-05 prot_Q08477 [cytosol] + pmet_RE3434R [endoplasmic reticulum] => 20-OH-10,11-dihydro-LTB4 [endoplasmic reticulum] + H2O [endoplasmic reticulum] + NADP+ [endoplasmic reticulum] | several | - | CYP4F3 | -
arm_RE3444C: Palmitoyl Coenzyme A Hydrolase (arm) | H2O + 3(S),10(R)-OH-octadeca-6-trans-4,12-cis-trienoyl-CoA => pmet_RE3444C | cytosol | - | BAAT or ACOT1 or ACOT6 | -
RE3444CNo1: Palmitoyl Coenzyme A Hydrolase (No1) | 1.4172e-07 prot_Q14032 + pmet_RE3444C => CoA + H+ + 3(S),10(R)-OH-octadeca-6-trans-4,12-cis-trienoate | cytosol | - | BAAT | -
arm_RE3444C_REV: Palmitoyl Coenzyme A Hydrolase (reversible) (arm) | CoA + H+ + 3(S),10(R)-OH-octadeca-6-trans-4,12-cis-trienoate => pmet_RE3444C_REV | cytosol | - | BAAT or ACOT1 or ACOT6 | -
RE3444C_REVNo1: Palmitoyl Coenzyme A Hydrolase (reversible) (No1) | 1.4172e-07 prot_Q14032 + pmet_RE3444C_REV => H2O + 3(S),10(R)-OH-octadeca-6-trans-4,12-cis-trienoyl-CoA | cytosol | - | BAAT | -
RE3444C_REVNo2: Palmitoyl Coenzyme A Hydrolase (reversible) (No2) | 1.5964e-07 prot_Q86TX2 + pmet_RE3444C_REV => H2O + 3(S),10(R)-OH-octadeca-6-trans-4,12-cis-trienoyl-CoA | cytosol | - | ACOT1 | -
RE3444C_REVNo3: Palmitoyl Coenzyme A Hydrolase (reversible) (No3) | 1.5964e-07 prot_Q3I5F7 + pmet_RE3444C_REV => H2O + 3(S),10(R)-OH-octadeca-6-trans-4,12-cis-trienoyl-CoA | cytosol | - | ACOT6 | -
RE3444CNo2: Palmitoyl Coenzyme A Hydrolase (No2) | 1.5964e-07 prot_Q86TX2 + pmet_RE3444C => CoA + H+ + 3(S),10(R)-OH-octadeca-6-trans-4,12-cis-trienoate | cytosol | - | ACOT1 | -
RE3444CNo3: Palmitoyl Coenzyme A Hydrolase (No3) | 1.5964e-07 prot_Q3I5F7 + pmet_RE3444C => CoA + H+ + 3(S),10(R)-OH-octadeca-6-trans-4,12-cis-trienoate | cytosol | - | ACOT6 | -
arm_RE3446M: Long-Chain-Fatty-Acid- Coenzyme A Ligase (arm) | 10,11-dihydro-12-epi-LTB4 + ATP + CoA => pmet_RE3446M | mitochondria | - | ACSL4 or ACSL3 or ACSL1 or ACSL6 or ACSL5 | -
RE3446MNo1: Long-Chain-Fatty-Acid- Coenzyme A Ligase (No1) | 4.6296e-05 prot_O60488 [cytosol] + pmet_RE3446M [mitochondria] => 10,11-dihydro-LTB4-CoA [mitochondria] + AMP [mitochondria] + PPi [mitochondria] | several | - | ACSL4 | -
arm_RE3446M_REV: Long-Chain-Fatty-Acid- Coenzyme A Ligase (reversible) (arm) | 10,11-dihydro-LTB4-CoA + AMP + PPi => pmet_RE3446M_REV | mitochondria | - | ACSL4 or ACSL3 or ACSL1 or ACSL6 or ACSL5 | -
RE3446M_REVNo1: Long-Chain-Fatty-Acid- Coenzyme A Ligase (reversible) (No1) | 4.6296e-05 prot_O60488 [cytosol] + pmet_RE3446M_REV [mitochondria] => 10,11-dihydro-12-epi-LTB4 [mitochondria] + ATP [mitochondria] + CoA [mitochondria] | several | - | ACSL4 | -
RE3446M_REVNo2: Long-Chain-Fatty-Acid- Coenzyme A Ligase (reversible) (No2) | 4.6296e-05 prot_O95573 [cytosol] + pmet_RE3446M_REV [mitochondria] => 10,11-dihydro-12-epi-LTB4 [mitochondria] + ATP [mitochondria] + CoA [mitochondria] | several | - | ACSL3 | -
RE3446M_REVNo3: Long-Chain-Fatty-Acid- Coenzyme A Ligase (reversible) (No3) | 4.6296e-05 prot_P33121 [cytosol] + pmet_RE3446M_REV [mitochondria] => 10,11-dihydro-12-epi-LTB4 [mitochondria] + ATP [mitochondria] + CoA [mitochondria] | several | - | ACSL1 | -
RE3446M_REVNo4: Long-Chain-Fatty-Acid- Coenzyme A Ligase (reversible) (No4) | 4.6296e-05 prot_Q9UKU0 [cytosol] + pmet_RE3446M_REV [mitochondria] => 10,11-dihydro-12-epi-LTB4 [mitochondria] + ATP [mitochondria] + CoA [mitochondria] | several | - | ACSL6 | -
RE3446M_REVNo5: Long-Chain-Fatty-Acid- Coenzyme A Ligase (reversible) (No5) | 4.6296e-05 prot_Q9ULC5 [cytosol] + pmet_RE3446M_REV [mitochondria] => 10,11-dihydro-12-epi-LTB4 [mitochondria] + ATP [mitochondria] + CoA [mitochondria] | several | - | ACSL5 | -
RE3446MNo2: Long-Chain-Fatty-Acid- Coenzyme A Ligase (No2) | 4.6296e-05 prot_O95573 [cytosol] + pmet_RE3446M [mitochondria] => 10,11-dihydro-LTB4-CoA [mitochondria] + AMP [mitochondria] + PPi [mitochondria] | several | - | ACSL3 | -
RE3446MNo3: Long-Chain-Fatty-Acid- Coenzyme A Ligase (No3) | 4.6296e-05 prot_P33121 [cytosol] + pmet_RE3446M [mitochondria] => 10,11-dihydro-LTB4-CoA [mitochondria] + AMP [mitochondria] + PPi [mitochondria] | several | - | ACSL1 | -
RE3446MNo4: Long-Chain-Fatty-Acid- Coenzyme A Ligase (No4) | 4.6296e-05 prot_Q9UKU0 [cytosol] + pmet_RE3446M [mitochondria] => 10,11-dihydro-LTB4-CoA [mitochondria] + AMP [mitochondria] + PPi [mitochondria] | several | - | ACSL6 | -
RE3446MNo5: Long-Chain-Fatty-Acid- Coenzyme A Ligase (No5) | 4.6296e-05 prot_Q9ULC5 [cytosol] + pmet_RE3446M [mitochondria] => 10,11-dihydro-LTB4-CoA [mitochondria] + AMP [mitochondria] + PPi [mitochondria] | several | - | ACSL5 | -
arm_RE3446R: Long-Chain-Fatty-Acid- Coenzyme A Ligase (arm) | ATP + CoA + 10,11-dihydro-12-epi-LTB4 => pmet_RE3446R | endoplasmic reticulum | - | ACSL4 or ACSL3 or SLC27A2 or ACSL1 or ACSL6 or ACSL5 | -
RE3446RNo1: Long-Chain-Fatty-Acid- Coenzyme A Ligase (No1) | 4.6296e-05 prot_O60488 [cytosol] + pmet_RE3446R [endoplasmic reticulum] => 10,11-dihydro-LTB4-CoA [endoplasmic reticulum] + AMP [endoplasmic reticulum] + PPi [endoplasmic reticulum] | several | - | ACSL4 | -
arm_RE3446R_REV: Long-Chain-Fatty-Acid- Coenzyme A Ligase (reversible) (arm) | 10,11-dihydro-LTB4-CoA + AMP + PPi => pmet_RE3446R_REV | endoplasmic reticulum | - | ACSL4 or ACSL3 or SLC27A2 or ACSL1 or ACSL6 or ACSL5 | -
RE3446R_REVNo1: Long-Chain-Fatty-Acid- Coenzyme A Ligase (reversible) (No1) | 4.6296e-05 prot_O60488 [cytosol] + pmet_RE3446R_REV [endoplasmic reticulum] => ATP [endoplasmic reticulum] + CoA [endoplasmic reticulum] + 10,11-dihydro-12-epi-LTB4 [endoplasmic reticulum] | several | - | ACSL4 | -
RE3446R_REVNo2: Long-Chain-Fatty-Acid- Coenzyme A Ligase (reversible) (No2) | 4.6296e-05 prot_O95573 [cytosol] + pmet_RE3446R_REV [endoplasmic reticulum] => ATP [endoplasmic reticulum] + CoA [endoplasmic reticulum] + 10,11-dihydro-12-epi-LTB4 [endoplasmic reticulum] | several | - | ACSL3 | -
RE3446R_REVNo3: Long-Chain-Fatty-Acid- Coenzyme A Ligase (reversible) (No3) | 4.6296e-05 prot_O14975 [cytosol] + pmet_RE3446R_REV [endoplasmic reticulum] => ATP [endoplasmic reticulum] + CoA [endoplasmic reticulum] + 10,11-dihydro-12-epi-LTB4 [endoplasmic reticulum] | several | - | SLC27A2 | -
RE3446R_REVNo4: Long-Chain-Fatty-Acid- Coenzyme A Ligase (reversible) (No4) | 4.6296e-05 prot_P33121 [cytosol] + pmet_RE3446R_REV [endoplasmic reticulum] => ATP [endoplasmic reticulum] + CoA [endoplasmic reticulum] + 10,11-dihydro-12-epi-LTB4 [endoplasmic reticulum] | several | - | ACSL1 | -
RE3446R_REVNo5: Long-Chain-Fatty-Acid- Coenzyme A Ligase (reversible) (No5) | 4.6296e-05 prot_Q9UKU0 [cytosol] + pmet_RE3446R_REV [endoplasmic reticulum] => ATP [endoplasmic reticulum] + CoA [endoplasmic reticulum] + 10,11-dihydro-12-epi-LTB4 [endoplasmic reticulum] | several | - | ACSL6 | -
RE3446R_REVNo6: Long-Chain-Fatty-Acid- Coenzyme A Ligase (reversible) (No6) | 4.6296e-05 prot_Q9ULC5 [cytosol] + pmet_RE3446R_REV [endoplasmic reticulum] => ATP [endoplasmic reticulum] + CoA [endoplasmic reticulum] + 10,11-dihydro-12-epi-LTB4 [endoplasmic reticulum] | several | - | ACSL5 | -
RE3446RNo2: Long-Chain-Fatty-Acid- Coenzyme A Ligase (No2) | 4.6296e-05 prot_O95573 [cytosol] + pmet_RE3446R [endoplasmic reticulum] => 10,11-dihydro-LTB4-CoA [endoplasmic reticulum] + AMP [endoplasmic reticulum] + PPi [endoplasmic reticulum] | several | - | ACSL3 | -
RE3446RNo3: Long-Chain-Fatty-Acid- Coenzyme A Ligase (No3) | 4.6296e-05 prot_O14975 [cytosol] + pmet_RE3446R [endoplasmic reticulum] => 10,11-dihydro-LTB4-CoA [endoplasmic reticulum] + AMP [endoplasmic reticulum] + PPi [endoplasmic reticulum] | several | - | SLC27A2 | -
RE3446RNo4: Long-Chain-Fatty-Acid- Coenzyme A Ligase (No4) | 4.6296e-05 prot_P33121 [cytosol] + pmet_RE3446R [endoplasmic reticulum] => 10,11-dihydro-LTB4-CoA [endoplasmic reticulum] + AMP [endoplasmic reticulum] + PPi [endoplasmic reticulum] | several | - | ACSL1 | -
RE3446RNo5: Long-Chain-Fatty-Acid- Coenzyme A Ligase (No5) | 4.6296e-05 prot_Q9UKU0 [cytosol] + pmet_RE3446R [endoplasmic reticulum] => 10,11-dihydro-LTB4-CoA [endoplasmic reticulum] + AMP [endoplasmic reticulum] + PPi [endoplasmic reticulum] | several | - | ACSL6 | -
RE3446RNo6: Long-Chain-Fatty-Acid- Coenzyme A Ligase (No6) | 4.6296e-05 prot_Q9ULC5 [cytosol] + pmet_RE3446R [endoplasmic reticulum] => 10,11-dihydro-LTB4-CoA [endoplasmic reticulum] + AMP [endoplasmic reticulum] + PPi [endoplasmic reticulum] | several | - | ACSL5 | -
arm_RE3446X: Long-Chain-Fatty-Acid- Coenzyme A Ligase (arm) | 10,11-dihydro-12-epi-LTB4 + ATP + CoA => pmet_RE3446X | peroxisome | - | ACSL4 or ACSL3 or SLC27A2 or ACSL1 or ACSL6 or ACSL5 | -
RE3446XNo1: Long-Chain-Fatty-Acid- Coenzyme A Ligase (No1) | 4.6296e-05 prot_O60488 [cytosol] + pmet_RE3446X [peroxisome] => 10,11-dihydro-LTB4-CoA [peroxisome] + AMP [peroxisome] + PPi [peroxisome] | several | - | ACSL4 | -
arm_RE3446X_REV: Long-Chain-Fatty-Acid- Coenzyme A Ligase (reversible) (arm) | 10,11-dihydro-LTB4-CoA + AMP + PPi => pmet_RE3446X_REV | peroxisome | - | ACSL4 or ACSL3 or SLC27A2 or ACSL1 or ACSL6 or ACSL5 | -
RE3446X_REVNo1: Long-Chain-Fatty-Acid- Coenzyme A Ligase (reversible) (No1) | 4.6296e-05 prot_O60488 [cytosol] + pmet_RE3446X_REV [peroxisome] => 10,11-dihydro-12-epi-LTB4 [peroxisome] + ATP [peroxisome] + CoA [peroxisome] | several | - | ACSL4 | -
RE3446X_REVNo2: Long-Chain-Fatty-Acid- Coenzyme A Ligase (reversible) (No2) | 4.6296e-05 prot_O95573 [cytosol] + pmet_RE3446X_REV [peroxisome] => 10,11-dihydro-12-epi-LTB4 [peroxisome] + ATP [peroxisome] + CoA [peroxisome] | several | - | ACSL3 | -
RE3446X_REVNo3: Long-Chain-Fatty-Acid- Coenzyme A Ligase (reversible) (No3) | 4.6296e-05 prot_O14975 [cytosol] + pmet_RE3446X_REV [peroxisome] => 10,11-dihydro-12-epi-LTB4 [peroxisome] + ATP [peroxisome] + CoA [peroxisome] | several | - | SLC27A2 | -
RE3446X_REVNo4: Long-Chain-Fatty-Acid- Coenzyme A Ligase (reversible) (No4) | 4.6296e-05 prot_P33121 [cytosol] + pmet_RE3446X_REV [peroxisome] => 10,11-dihydro-12-epi-LTB4 [peroxisome] + ATP [peroxisome] + CoA [peroxisome] | several | - | ACSL1 | -
RE3446X_REVNo5: Long-Chain-Fatty-Acid- Coenzyme A Ligase (reversible) (No5) | 4.6296e-05 prot_Q9UKU0 [cytosol] + pmet_RE3446X_REV [peroxisome] => 10,11-dihydro-12-epi-LTB4 [peroxisome] + ATP [peroxisome] + CoA [peroxisome] | several | - | ACSL6 | -
RE3446X_REVNo6: Long-Chain-Fatty-Acid- Coenzyme A Ligase (reversible) (No6) | 4.6296e-05 prot_Q9ULC5 [cytosol] + pmet_RE3446X_REV [peroxisome] => 10,11-dihydro-12-epi-LTB4 [peroxisome] + ATP [peroxisome] + CoA [peroxisome] | several | - | ACSL5 | -
RE3446XNo2: Long-Chain-Fatty-Acid- Coenzyme A Ligase (No2) | 4.6296e-05 prot_O95573 [cytosol] + pmet_RE3446X [peroxisome] => 10,11-dihydro-LTB4-CoA [peroxisome] + AMP [peroxisome] + PPi [peroxisome] | several | - | ACSL3 | -
RE3446XNo3: Long-Chain-Fatty-Acid- Coenzyme A Ligase (No3) | 4.6296e-05 prot_O14975 [cytosol] + pmet_RE3446X [peroxisome] => 10,11-dihydro-LTB4-CoA [peroxisome] + AMP [peroxisome] + PPi [peroxisome] | several | - | SLC27A2 | -
RE3446XNo4: Long-Chain-Fatty-Acid- Coenzyme A Ligase (No4) | 4.6296e-05 prot_P33121 [cytosol] + pmet_RE3446X [peroxisome] => 10,11-dihydro-LTB4-CoA [peroxisome] + AMP [peroxisome] + PPi [peroxisome] | several | - | ACSL1 | -
RE3446XNo5: Long-Chain-Fatty-Acid- Coenzyme A Ligase (No5) | 4.6296e-05 prot_Q9UKU0 [cytosol] + pmet_RE3446X [peroxisome] => 10,11-dihydro-LTB4-CoA [peroxisome] + AMP [peroxisome] + PPi [peroxisome] | several | - | ACSL6 | -
RE3446XNo6: Long-Chain-Fatty-Acid- Coenzyme A Ligase (No6) | 4.6296e-05 prot_Q9ULC5 [cytosol] + pmet_RE3446X [peroxisome] => 10,11-dihydro-LTB4-CoA [peroxisome] + AMP [peroxisome] + PPi [peroxisome] | several | - | ACSL5 | -
RE3448CNo1: 3-Hydroxyacyl Coenzyme A Dehydrogenase (No1) | NAD+ + 3(S),5(S),12(R)-trihydroxy-eicosa-8-trans-6,14-cis-trienoyl-CoA + 1.5288e-07 prot_Q99714 => H+ + NADH + 3-oxo-5(S),12(R)-dihydroxy-eicosa-8-trans-6,14-cis-trienoyl-CoA | cytosol | - | HSD17B10 | -
RE3448C_REVNo1: 3-Hydroxyacyl Coenzyme A Dehydrogenase (reversible) (No1) | H+ + NADH + 3-oxo-5(S),12(R)-dihydroxy-eicosa-8-trans-6,14-cis-trienoyl-CoA + 5.4466e-07 prot_Q99714 => NAD+ + 3(S),5(S),12(R)-trihydroxy-eicosa-8-trans-6,14-cis-trienoyl-CoA | cytosol | - | HSD17B10 | -
arm_RE3560C: Palmitoyl Coenzyme A Hydrolase (arm) | H2O + 18-CoA-18-oxo-dinor-LTB4 => pmet_RE3560C | cytosol | - | BAAT or ACOT1 or ACOT6 | -
RE3560CNo1: Palmitoyl Coenzyme A Hydrolase (No1) | 1.4172e-07 prot_Q14032 + pmet_RE3560C => CoA + H+ + omega-carboxy-trinor-LTB4 | cytosol | - | BAAT | -
arm_RE3560C_REV: Palmitoyl Coenzyme A Hydrolase (reversible) (arm) | CoA + H+ + omega-carboxy-trinor-LTB4 => pmet_RE3560C_REV | cytosol | - | BAAT or ACOT1 or ACOT6 | -
RE3560C_REVNo1: Palmitoyl Coenzyme A Hydrolase (reversible) (No1) | 1.4172e-07 prot_Q14032 + pmet_RE3560C_REV => H2O + 18-CoA-18-oxo-dinor-LTB4 | cytosol | - | BAAT | -
RE3560C_REVNo2: Palmitoyl Coenzyme A Hydrolase (reversible) (No2) | 1.5964e-07 prot_Q86TX2 + pmet_RE3560C_REV => H2O + 18-CoA-18-oxo-dinor-LTB4 | cytosol | - | ACOT1 | -
RE3560C_REVNo3: Palmitoyl Coenzyme A Hydrolase (reversible) (No3) | 1.5964e-07 prot_Q3I5F7 + pmet_RE3560C_REV => H2O + 18-CoA-18-oxo-dinor-LTB4 | cytosol | - | ACOT6 | -
RE3560CNo2: Palmitoyl Coenzyme A Hydrolase (No2) | 1.5964e-07 prot_Q86TX2 + pmet_RE3560C => CoA + H+ + omega-carboxy-trinor-LTB4 | cytosol | - | ACOT1 | -
RE3560CNo3: Palmitoyl Coenzyme A Hydrolase (No3) | 1.5964e-07 prot_Q3I5F7 + pmet_RE3560C => CoA + H+ + omega-carboxy-trinor-LTB4 | cytosol | - | ACOT6 | -
RE3564CNo1: 3-Hydroxyacyl Coenzyme A Dehydrogenase (No1) | NAD+ + 20-CoA-20-oxo-18r-hydroxy-LTB4 + 1.5288e-07 prot_Q99714 => H+ + NADH + 18,20-dioxo-20-CoA-LTB4 | cytosol | - | HSD17B10 | -
RE3564C_REVNo1: 3-Hydroxyacyl Coenzyme A Dehydrogenase (reversible) (No1) | H+ + NADH + 18,20-dioxo-20-CoA-LTB4 + 5.4466e-07 prot_Q99714 => NAD+ + 20-CoA-20-oxo-18r-hydroxy-LTB4 | cytosol | - | HSD17B10 | -
RE3587NNo1: Prostaglandin-E Synthase (No1) | prostaglandin H1 [nucleus] + 3.7037e-06 prot_Q15185 [cytosol] => prostaglandin E1 [nucleus] | several | - | PTGES3 | -
RE3587N_REVNo1: Prostaglandin-E Synthase (reversible) (No1) | prostaglandin E1 [nucleus] + 3.7037e-06 prot_Q15185 [cytosol] => prostaglandin H1 [nucleus] | several | - | PTGES3 | -
RE3596MNo1: Carbonyl Reductase (NADPH) (No1) | H+ [mitochondria] + NADPH [mitochondria] + 12-oxo-20-carboxy-LTB4 [mitochondria] + 1.5518e-06 prot_Q9BTZ2 [cytosol] => NADP+ [mitochondria] + 12-oxo-10,11-dihydro-20-COOH-LTB4 [mitochondria] | several | - | DHRS4 | -
RE3596M_REVNo1: Carbonyl Reductase (NADPH) (reversible) (No1) | NADP+ [mitochondria] + 12-oxo-10,11-dihydro-20-COOH-LTB4 [mitochondria] + 1.1292e-06 prot_Q9BTZ2 [cytosol] => H+ [mitochondria] + NADPH [mitochondria] + 12-oxo-20-carboxy-LTB4 [mitochondria] | several | - | DHRS4 | -
RE3596XNo1: Carbonyl Reductase (NADPH) (No1) | H+ [peroxisome] + NADPH [peroxisome] + 12-oxo-20-carboxy-LTB4 [peroxisome] + 1.5518e-06 prot_Q9BTZ2 [cytosol] => NADP+ [peroxisome] + 12-oxo-10,11-dihydro-20-COOH-LTB4 [peroxisome] | several | - | DHRS4 | -
RE3596X_REVNo1: Carbonyl Reductase (NADPH) (reversible) (No1) | NADP+ [peroxisome] + 12-oxo-10,11-dihydro-20-COOH-LTB4 [peroxisome] + 1.1292e-06 prot_Q9BTZ2 [cytosol] => H+ [peroxisome] + NADPH [peroxisome] + 12-oxo-20-carboxy-LTB4 [peroxisome] | several | - | DHRS4 | -
15KPROSTGF2cNo1: Formation of 15-Keto-Prostaglandin F2A (No1) | NAD+ + prostaglandin F2alpha + 5.9102e-06 prot_P15428 => H+ + NADH + 15-Keto-Prostaglandin F2A | cytosol | - | HPGD | -
15KPROSTGF2c_REVNo1: Formation of 15-Keto-Prostaglandin F2A (reversible) (No1) | H+ + NADH + 15-Keto-Prostaglandin F2A + 5.5556e-06 prot_P15428 => NAD+ + prostaglandin F2alpha | cytosol | - | HPGD | -